Peptidoglycan biosynthesis in Mesorhizobium amorphae CCNWGS0123
Subsystem of KBase model GCF_001686985.1, a genome-scale metabolic model of Mesorhizobium amorphae CCNWGS0123. It holds 7 reactions and 6 genes.
The model file names no subsystems; reactions are grouped by the subsystem or pathway that their identifiers have in BiGG, VMH, KEGG or MetaCyc, so a group may be only a fragment of its pathway.

- H2O + Bactoprenyl diphosphate => Phosphate + 2 H+ + Undecaprenylphosphate in the cytosol. Undecaprenyl-diphosphate phosphohydrolase (EC 3.6.1.27), encoded by A6B35_RS18080 and A6B35_RS04080.
- Undecaprenylphosphate + UDPMurAc(oyl-L-Ala-D-gamma-Glu-L-Lys-D-Ala-D-Ala) <=> UMP + MurAc(oyl-L-Ala-D-gamma-Glu-L-Lys-D-Ala-D-Ala)-diphospho- undecaprenol in the cytosol. UDPMurAc(oyl-L-Ala-D-gamma-Glu-L-Lys-D-Ala-D-Ala):undecaprenyl-phosphate phospho-N-acetylmuramoyl-pentapeptide-transferase (EC 2.7.8.13), encoded by A6B35_RS23030.
- Undecaprenylphosphate + UDP-N-acetylmuramoyl-L-alanyl-D-glutamyl-6-carboxy-L-lysyl-D-alanyl- D-alanine <=> UMP + Undecaprenyl-diphospho-N-acetylmuramoyl-L-alanyl-D-glutamyl-meso-2-6-diaminopimeloyl-D-alanyl-D-alanine in the cytosol. UDP-N-acetylmuramoyl-L-alanyl-gamma-D-glutamyl-meso-2,6-diaminopimeloyl-D-alanyl-D-alanine:undecaprenyl-phosphate phospho-N-acetylmuramoyl-pentapeptide-transferase (EC 2.7.8.13), encoded by A6B35_RS23030.
- UDP-N-acetylglucosamine + Undecaprenyl-diphospho-N-acetylmuramoyl-L-alanyl-D-glutamyl-meso-2-6-diaminopimeloyl-D-alanyl-D-alanine <=> UDP + Undecaprenyl-diphospho-N-acetylmuramoyl--N-acetylglucosamine-L-ala-D-glu-meso-2-6-diaminopimeloyl-D-ala-D-ala in the cytosol. UDP-N-acetyl-D-glucosamine:undecaprenyl-diphospho-N-acetylmuramoyl-L-alanyl-gamma-D-glutamyl-meso-2,6-diaminopimeloyl-D-alanyl-D-alanine 4-beta-N-acetylglucosaminlytransferase (EC 2.4.1.227), encoded by A6B35_RS23015.
- ATP + NH3 + Undecaprenyl-diphospho-N-acetylmuramoyl--N-acetylglucosamine-L-ala-D-glu-meso-2-6-diaminopimeloyl-D-ala-D-ala => ADP + Phosphate + H+ + Undecaprenyl-diphospho-N-acetylmuramoyl-(N-acetylglucosamine)-L-alanyl-D-glutaminyl-meso-2,6-diaminopimeloyl-D-alanyl-D-alanine in the cytosol. Undecaprenyl-diphospho-N-acetylmuramoyl-(N-acetylglucosamine)- (EC 6.3.1.2), encoded by A6B35_RS11115 and A6B35_RS19685.
- UDP-N-acetylglucosamine + MurAc(oyl-L-Ala-D-gamma-Glu-L-Lys-D-Ala-D-Ala)-diphospho- undecaprenol <=> UDP + Undecaprenyl-diphospho-N-acetylmuramoyl-(N-acetylglucosamine)-L-alanyl-gamma-D-glutamyl-L-lysyl-D-alanyl-D-alanine in the cytosol. UDP-N-acetyl-D-glucosamine:N-acetyl-alpha-D-muramyl(oyl-L-Ala-gamma-D-Glu-L-Lys-D-Ala-D-Ala)-diphosphoundecaprenol 4-beta-N-acetylglucosaminlytransferase (EC 2.4.1.227), encoded by A6B35_RS23015.
- ATP + NH3 + Undecaprenyl-diphospho-N-acetylmuramoyl-(N-acetylglucosamine)-L-alanyl-gamma-D-glutamyl-L-lysyl-D-alanyl-D-alanine => ADP + Phosphate + H+ + Undecaprenyl-diphospho-N-acetylmuramoyl-(N-acetylglucosamine)-L-alanyl-D-isoglutaminyl-L-lysyl-D-alanyl-D-alanine in the cytosol. Undecaprenyl-diphospho-N-acetylmuramoyl-(N-acetylglucosamine)-L-alanyl-gamma-D-glutamyl-L-lysyl-D-alanyl-D-alanine:ammonia ligase (ADP-forming) (EC 6.3.5.-), encoded by A6B35_RS11115 and A6B35_RS19685.